Pathway: Ascorbate and aldarate metabolism - Streptomyces albidicamelliae
KEGG pathway sabd00053
Organism: Streptomyces albidicamelliae (Prokaryotes > Bacteria > Actinomycetota > Streptomyces)
Projected from a reference pathway through KEGG orthologs, so not all of it need apply to this organism.
Only part of this genome's gene assignments is listed here.
Class: Metabolism > Carbohydrate metabolism

[Reactions]
- D-Glucuronolactone <=> D-Glucarate. D-Glucuronolactone + NAD+ + 2 H2O <=> D-Glucarate + NADH + H+ (R02957, EC 1.2.1.3). Catalysed by aldehyde dehydrogenase (NAD+): N8I86_04610, N8I86_18310.
- 2,5-Dioxopentanoate <=> 2-Oxoglutarate. 2,5-Dioxopentanoate + NADP+ + H2O <=> 2-Oxoglutarate + NADPH + H+ (R00264, EC 1.2.1.3). Catalysed by aldehyde dehydrogenase (NAD+): N8I86_04610, N8I86_18310.
